Organism: Camelina sativa
Source: PlantRegMap
Method: promoter motif matches that lie in conserved elements or pass the FunTFBS conservation filter

Targets with a functional binding site (FunTFBS) (34):
Csa02g055660, Csa04g007970, Csa04g015330, Csa04g038560, Csa04g038610, Csa06g002560, Csa06g009410, Csa07g001410, Csa07g003350, Csa07g052040, Csa07g059510, Csa08g059890, Csa09g005650, Csa09g079270, Csa09g088950, Csa10g004350, Csa10g018750, Csa11g071960, Csa12g030100, Csa12g048230, Csa12g076380, Csa12g076390, Csa13g052670, Csa14g042640, Csa15g020310,
Csa16g001320, Csa16g002590, Csa17g006940, Csa17g054240, Csa18g010870, Csa19g022490, Csa19g026790, Csa19g056520, Csa20g066850

Regulon: Csa10g010570 targets
